Organism: Planococcus rifietoensis. Proteins placed by automatic annotation (unreviewed entries).

Sub-pathway: L-glutamate 5-semialdehyde from L-glutamate
Step 1 of 2: glutamate 5-kinase (EC 2.7.2.11). Genes: proB (AUC31_10835, A0A0U2XFP3)
  L-glutamate + ATP = L-glutamyl 5-phosphate + ADP [RHEA:14877]
Step 2 of 2: glutamate-5-semialdehyde dehydrogenase (EC 1.2.1.41). Genes: proA (AUC31_10840, A0A0U2XHN4)
  L-glutamate 5-semialdehyde + phosphate + NADP(+) = L-glutamyl 5-phosphate + NADPH + H(+) [RHEA:19541]

Sub-pathway: L-glutamate 5-semialdehyde from L-ornithine
Step 1 of 1: ornithine aminotransferase (EC 2.6.1.13). Genes: rocD (AUC31_04070, A0A0U2J6R0)
  a 2-oxocarboxylate + L-ornithine = L-glutamate 5-semialdehyde + an L-alpha-amino acid [RHEA:13877]

Sub-pathway: L-proline from L-glutamate 5-semialdehyde
Step 1 of 1: pyrroline-5-carboxylate reductase (EC 1.5.1.2). Genes: proC (AUC31_01625, A0A0U2ZLQ1)
  L-proline + NADP(+) = (S)-1-pyrroline-5-carboxylate + NADPH + 2 H(+) [RHEA:14109]
  L-proline + NAD(+) = (S)-1-pyrroline-5-carboxylate + NADH + 2 H(+) [RHEA:14105]

Pathway: L-proline biosynthesis (amino-acid biosynthesis) in Planococcus rifietoensis.
